Cell Envelope Biosynthesis in Mesoplasma syrphidae ATCC 51578
Subsystem of EMBL GEMs Mesoplasma syrphidae ATCC 51578, a genome-scale metabolic model of Mesoplasma syrphidae ATCC 51578. It holds 9 reactions.
The model file names no subsystems; reactions are grouped by the subsystem or pathway that their identifiers have in BiGG, VMH, KEGG or MetaCyc, so a group may be only a fragment of its pathway.

reaction | equation | compartment | EC | gene rule | PMID
AACPS1: Acyl-[acyl-carrier-protein] synthetase (n-C14:0) | Acyl carrier protein + ATP + Tetradecanoate (n-C14:0) -> AMP + Myristoyl-ACP (n-C14:0ACP) + Diphosphate | cytosol | 6.2.1.20 | - | -
AACPS3: Acyl-[acyl-carrier-protein] synthetase  (n-C16:0) | Acyl carrier protein + ATP + Hexadecanoate (n-C16:0) -> AMP + Palmitoyl-ACP (n-C16:0ACP) + Diphosphate | cytosol | 6.2.1.20 | - | -
AACPS5: Acyl-[acyl-carrier-protein] synthetase  (n-C18:1) | Acyl carrier protein + ATP + Octadecenoate (n-C18:1) -> AMP + Cis-octadec-11-enoyl-[acyl-carrier protein] (n-C18:1) + Diphosphate | cytosol | - | - | -
AACPS6: Acyl-[acyl-carrier-protein] synthetase  (n-C18:0) | Acyl carrier protein + ATP + Octadecanoate (n-C18:0) -> AMP + Octadecanoyl-ACP (n-C18:0ACP) + Diphosphate | cytosol | 6.2.1.20 | - | -
AACPS7: Acyl-[acyl-carrier-protein] synthetase  (n-C12:0) | Acyl carrier protein + ATP + Dodecanoate (n-C12:0) -> AMP + Dodecanoyl-ACP (n-C12:0ACP) + Diphosphate | cytosol | 6.2.1. | - | -
FACOAL161t2pp: Fatty-acid-CoA ligase (hexadecenoate transport via vectoral Co-A coupling) | ATP [cytosol] + Coenzyme A [cytosol] + H+ [periplasm] + Hexadecenoate (n-C16:1) [periplasm] -> AMP [cytosol] + H+ [cytosol] + Hexadecenoyl-CoA (n-C16:1CoA) [cytosol] + Diphosphate [cytosol] | several | - | - | -
FACOAE161: Fatty-acid-CoA thioesterase (hexadecenoate) | H2O + Hexadecenoyl-CoA (n-C16:1CoA) -> Coenzyme A + H+ + Hexadecenoate (n-C16:1) | cytosol | - | - | -
AACPS4: Acyl-[acyl-carrier-protein] synthetase  (n-C16:1) | Acyl carrier protein + ATP + Hexadecenoate (n-C16:1) -> AMP + Cis-hexadec-9-enoyl-[acyl-carrier protein] (n-C16:1) + Diphosphate | cytosol | - | - | -
UAAGMDt: PBP substrate translocator | Undecaprenyl-diphospho-N-acetylmuramoyl-(N-acetylglucosamine)-L-ala-D-glu-meso-2,6-diaminopimeloyl-D-ala-D-ala [cytosol] <-> Undecaprenyl-diphospho-N-acetylmuramoyl-(N-acetylglucosamine)-L-ala-D-glu-meso-2,6-diaminopimeloyl-D-ala-D-ala [extracellular space] | several | - | - | -